Organism: Fragaria vesca
Source: MapMan bin assignment (PLAZA 5.0)

Genes assigned to this bin (1):
- FvH4_6g47080

MapMan bin: Cell cycle organisation > mitosis and meiosis > sister chromatid separation > cohesin loading > SCC2-SCC4 adherin complex > adherin (SCC2)
Identifier: 13.3.4.2.1.1
Parent bin: Cell cycle organisation > mitosis and meiosis > sister chromatid separation > cohesin loading > SCC2-SCC4 adherin complex
